Protein degradation > 26S proteasome > regulatory particle > ATPase subunits
Arabidopsis thaliana, MapMan bin assignment (Mercator4 X4, Ensembl Plants 39)

Identifier: 19.2.2.1
Parent bin: Protein degradation > 26S proteasome > regulatory particle
Child terms with annotated genes: Protein degradation > 26S proteasome > regulatory particle > ATPase subunits > RPT1 regulatory component (1); Protein degradation > 26S proteasome > regulatory particle > ATPase subunits > RPT2 regulatory component (1); Protein degradation > 26S proteasome > regulatory particle > ATPase subunits > RPT5 regulatory component (1); Protein degradation > 26S proteasome > regulatory particle > ATPase subunits > RPT6 regulatory component (2)

Protein degradation > 26S proteasome > regulatory particle > ATPase subunits > RPT1 regulatory component (1):
AT1G53780

Protein degradation > 26S proteasome > regulatory particle > ATPase subunits > RPT2 regulatory component (1):
- RPT2a (regulatory particle AAA-ATPase 2A)

Protein degradation > 26S proteasome > regulatory particle > ATPase subunits > RPT5 regulatory component (1):
RPT5B

Protein degradation > 26S proteasome > regulatory particle > ATPase subunits > RPT6 regulatory component (2):
- AT5G20000 (AAA-type ATPase family protein)
- RPT6A (regulatory particle triple-A ATPase 6A)
